RNA polymerase in Mageeibacillus indolicus UPII9-5

Genome GCF_000025225.2 (Clostridia); 5 of 16 orthologous groups present.

- RpoA, DNA-directed RNA polymerase, alpha subunit/40 kD subunit (COG0202): HMPREF0868_RS01055 (WP_012992857.1, 321 aa)
- RpoB, DNA-directed RNA polymerase, beta subunit/140 kD subunit (COG0085): HMPREF0868_RS07230 (WP_012994084.1, 1254 aa)
- RpoC, DNA-directed RNA polymerase, beta' subunit/160 kD subunit (COG0086): HMPREF0868_RS07225 (WP_012994083.1, 1234 aa)
- RpoD, DNA-directed RNA polymerase, sigma subunit (sigma70/sigma32) (COG0568): HMPREF0868_RS04070 (WP_012993432.1, 353 aa)
- RpoZ, DNA-directed RNA polymerase, subunit K/omega (COG1758): HMPREF0868_RS01185 (WP_012992883.1, 167 aa)
Not found in this genome: RpoE (COG1595), RpoE (COG3343), RpoEps (COG5503), RpoF (COG1460), RpoN (COG1508), FliA (COG1191), RPB5 (COG2012), RPB7 (COG1095), RPB9 (COG1594), RPB11 (COG1761), RPC10 (COG1996)
